# Cell cycle organisation > DNA replication > elongation > DNA polymerase epsilon complex

Organism: Amborella trichopoda
Source: MapMan bin assignment (PLAZA 5.0)

Cell cycle organisation > DNA replication > elongation > DNA polymerase epsilon complex > catalytic component POL2/POLE1 (2):
- ATR0820G092
- ATR0820G074

Cell cycle organisation > DNA replication > elongation > DNA polymerase epsilon complex > non-catalytic component Dpb2 (1):
ATR0598G269

Cell cycle organisation > DNA replication > elongation > DNA polymerase epsilon complex > non-catalytic component Dpb4 (1):
ATR0776G083

Identifier: 13.2.3.3
Parent bin: Cell cycle organisation > DNA replication > elongation
Child terms with annotated genes: Cell cycle organisation > DNA replication > elongation > DNA polymerase epsilon complex > catalytic component POL2/POLE1 (2); Cell cycle organisation > DNA replication > elongation > DNA polymerase epsilon complex > non-catalytic component Dpb2 (1); Cell cycle organisation > DNA replication > elongation > DNA polymerase epsilon complex > non-catalytic component Dpb4 (1)
